superpathway of guanosine nucleotides de novo biosynthesis I

Organism: Yersinia pestis CO92
Source: YPES214092Cyc 21.5 (computationally predicted pathway/genome database)

Reactions in order:
[guanosine ribonucleotides de novo biosynthesis]
1. IMP + H2O + NAD+ => XMP + NADH + H+ (EC 1.1.1.205; IMP-DEHYDROG-RXN)
   enzyme: inosine 5'-monophosphate dehydrogenase, encoded by guaB (YPO2871)
2. XMP + H2O + L-glutamine + ATP => 2 H+ + L-glutamate + GMP + diphosphate + AMP (EC 6.3.5.2; GMP-SYN-GLUT-RXN)
   enzyme: GMP synthase, encoded by guaA (YPO2870)
3. GMP + ATP => GDP + ADP (EC 2.7.4.8; GUANYL-KIN-RXN)
   enzyme: guanylate kinase, encoded by gmk (YPO0040)
4. GDP + ATP => GTP + ADP (EC 2.7.4.6; GDPKIN-RXN)
   enzyme: nucleoside diphosphate kinase, encoded by ndk (YPO2883)
[guanosine deoxyribonucleotides de novo biosynthesis I]
5. GDP + a reduced thioredoxin => dGDP + an oxidized thioredoxin + H2O (EC 1.17.4.1; GDPREDUCT-RXN)
   enzyme: ribonucleotide-diphosphate reductase subunit beta, encoded by nrdB (YPO1213), nrdF (YPO2648)
   enzyme: ribonucleotide-diphosphate reductase subunit alpha, encoded by nrdE (YPO2649), nrdA (YPO1214)
6. dGDP + ATP => dGTP + ADP (EC 2.7.4.6; DGDPKIN-RXN)
   enzyme: nucleoside diphosphate kinase, encoded by ndk (YPO2883)

Genes (8): guaB, guaA, gmk, ndk, nrdB, nrdF, nrdE, nrdA

Identifier: PWY-7228
Pathway class: Purine Nucleotides De Novo Biosynthesis
Sub-pathways: guanosine deoxyribonucleotides de novo biosynthesis I; guanosine ribonucleotides de novo biosynthesis
Linked pathways: IMP -> Inosine-5'-phosphate Biosynthesis
Evidence: computational
